One subsystem of EMBL GEMs Streptomyces griseoplanus NRRL B 3064, a genome-scale metabolic model of Streptomyces griseoplanus NRRL B 3064: 15 reactions and 12 genes.
The model file names no subsystems; reactions are grouped by the subsystem or pathway that their identifiers have in BiGG, VMH, KEGG or MetaCyc, so a group may be only a fragment of its pathway.

- Acetyl-CoA + L-Homoserine ⇌ Coenzyme A + O Acetyl L homoserine in the cytosol. Homoserine O trans acetylase (EC 2.3.1.31), encoded by WP_055585985.1 or WP_079063320.1.
- Hydrogen sulfide + O Acetyl L homoserine → Acetate + H+ + L-Homocysteine in the cytosol. O acetylhomoserine  thiol  lyase (EC 2.5.1.49), no gene assigned.
- S-Adenosyl-L-homocysteine + H2O ⇌ Adenosine + L-Homocysteine in the cytosol. Adenosylhomocysteinase (EC 3.3.1.1), encoded by WP_055590205.1.
- L-Homocysteine + L-Serine → L-Cystathionine + H2O in the cytosol. Cystathionine beta synthase (EC 4.2.1.22), encoded by WP_055585010.1.
- L-Cystathionine + H2O → 2-Oxobutanoate + L-Cysteine + Ammonium in the cytosol. Cystathionine g lyase (EC 4.4.1.1), encoded by WP_055587498.1.
- L-Cystathionine + H2O → L-Homocysteine + Ammonium + Pyruvate in the cytosol. Cystathionine b-lyase (EC 4.4.1.8), encoded by WP_079063319.1.
- S-Adenosyl-L-methionine + L-Homocysteine → S-Adenosyl-L-homocysteine + H+ + L-Methionine in the cytosol. Homocysteine S-methyltransferase (EC 2.1.1.10), encoded by WP_055589813.1 or WP_055591415.1.
- S-Adenosyl-L-methionine + Cytosine ⇌ S-Adenosyl-L-homocysteine + H+ + 5-Methylcytosine in the cytosol. Cytosine 5 methyltransferase (EC 2.1.1.37), no gene assigned.
- ATP + H2O + L-Methionine → S-Adenosyl-L-methionine + Phosphate + Diphosphate in the cytosol. Methionine adenosyltransferase (EC 2.5.1.6), encoded by WP_055591084.1.
- H2O + L-Methionine → 2-Oxobutanoate + Ammonium + Methanethiol in the cytosol. Methionine g lyase (EC 4.4.1.11), encoded by WP_055587498.1.
- Hydrogen peroxide + L-Methionine → H2O + L-Methionine Sulfoxide in the cytosol. Methionine oxidation (spontaneous), spontaneous (no gene).
- L-Methionine Sulfoxide + Reduced thioredoxin → H2O + L-Methionine + Oxidized thioredoxin in the cytosol. L-methionine-S-oxide reductase (EC 1.8.4.14), encoded by WP_055590689.1.
- Hydrogen peroxide + L-Methionine → H2O + L-methionine-R-sulfoxide in the cytosol. Methionine oxidation 2 (spontaneous), spontaneous (no gene).
- L-methionine-R-sulfoxide + Reduced thioredoxin → H2O + L-Methionine + Oxidized thioredoxin in the cytosol. L-methionine-R-sulfoxide reductase (EC 1.8.4.14), encoded by WP_055586332.1.
- 5-Methyltetrahydrofolate + L-Homocysteine → H+ + L-Methionine + 5,6,7,8-Tetrahydrofolate in the cytosol. Methionine synthase (EC 2.1.1.13), encoded by WP_055586657.1.

Subsystem: Methionine Metabolism